Pathway: Riboflavin metabolism - Citrobacter portucalensis
KEGG pathway cpot00740
Organism: Citrobacter portucalensis (Prokaryotes > Bacteria > Enterobacteria > Citrobacter)
Genes are placed on KEGG's reference pathway by orthology. The organism may not use every step.
Class: Metabolism > Metabolism of cofactors and vitamins

## Riboflavin biosynthesis, plants and bacteria, GTP => riboflavin/FMN/FAD (module M00125, complete in this genome)
Step 1: GTP => 2,5-Diamino-6-(5-phospho-D-ribosylamino)pyrimidin-4(3H)-one. GTP + 4 H2O <=> Formate + 2,5-Diamino-6-(5-phospho-D-ribosylamino)pyrimidin-4(3H)-one + 2 Orthophosphate (R00425, EC 3.5.4.25). Catalysed by GTP cyclohydrolase II: ribA (FOB25_22475).
Step 2: 2,5-Diamino-6-(5-phospho-D-ribosylamino)pyrimidin-4(3H)-one => 5-Amino-6-(5'-phosphoribosylamino)uracil. 2,5-Diamino-6-(5-phospho-D-ribosylamino)pyrimidin-4(3H)-one + H2O <=> 5-Amino-6-(5'-phosphoribosylamino)uracil + Ammonia (R03459, EC 3.5.4.26). Catalysed by diaminohydroxyphosphoribosylaminopyrimidine deaminase / 5-amino-6-(5-phosphoribosylamino)uracil reductase: ribD (FOB25_05710).
Step 3: 5-Amino-6-(5'-phosphoribosylamino)uracil => 5-Amino-6-(5'-phospho-D-ribitylamino)uracil. 5-Amino-6-(5'-phospho-D-ribitylamino)uracil + NADP+ <=> 5-Amino-6-(5'-phosphoribosylamino)uracil + NADPH + H+ (R03458, EC 1.1.1.193). Catalysed by diaminohydroxyphosphoribosylaminopyrimidine deaminase / 5-amino-6-(5-phosphoribosylamino)uracil reductase: ribD.
Step 4: 5-Amino-6-(5'-phospho-D-ribitylamino)uracil => 5-Amino-6-(1-D-ribitylamino)uracil. 5-Amino-6-(5'-phospho-D-ribitylamino)uracil + H2O <=> 5-Amino-6-(1-D-ribitylamino)uracil + Orthophosphate (R07280, EC 3.1.3.104). Catalysed by FMN hydrolase / 5-amino-6-(5-phospho-D-ribitylamino)uracil phosphatase: FOB25_03430; FMN hydrolase / 5-amino-6-(5-phospho-D-ribitylamino)uracil phosphatase: yigB (FOB25_10935).
Step 5: New starting compound: D-Ribulose 5-phosphate => L-3,4-Dihydroxybutan-2-one 4-phosphate. D-Ribulose 5-phosphate <=> L-3,4-Dihydroxybutan-2-one 4-phosphate + Formate (R07281, EC 4.1.99.12). Catalysed by 3,4-dihydroxy 2-butanone 4-phosphate synthase: ribB (FOB25_14970).
Step 6: 5-Amino-6-(1-D-ribitylamino)uracil + L-3,4-Dihydroxybutan-2-one 4-phosphate => 6,7-Dimethyl-8-(D-ribityl)lumazine. 5-Amino-6-(1-D-ribitylamino)uracil + L-3,4-Dihydroxybutan-2-one 4-phosphate <=> 6,7-Dimethyl-8-(D-ribityl)lumazine + 2 H2O + Orthophosphate (R04457, EC 2.5.1.78). Catalysed by 6,7-dimethyl-8-ribityllumazine synthase: ribE (FOB25_05705).
Step 7: 6,7-Dimethyl-8-(D-ribityl)lumazine => Riboflavin. 2 6,7-Dimethyl-8-(D-ribityl)lumazine <=> Riboflavin + 5-Amino-6-(1-D-ribitylamino)uracil (R00066, EC 2.5.1.9). Catalysed by riboflavin synthase: FOB25_00615.
Step 8: Riboflavin => FMN. ATP + Riboflavin <=> ADP + FMN (R00549, EC 2.7.1.26). Catalysed by riboflavin kinase / FMN adenylyltransferase: ribF (FOB25_07530).
Step 9: FMN => FAD. ATP + FMN <=> Diphosphate + FAD (R00161, EC 2.7.7.2). Catalysed by riboflavin kinase / FMN adenylyltransferase: ribF.

## Further reactions
  FMN => Riboflavin. FMN + H2O <=> Riboflavin + Orthophosphate (R00548, EC 3.1.3.102, 3.1.3.2). Catalysed by acid phosphatase (class B): aphA (FOB25_09580); FMN hydrolase / 5-amino-6-(5-phospho-D-ribitylamino)uracil phosphatase: FOB25_03430; FMN hydrolase / 5-amino-6-(5-phospho-D-ribitylamino)uracil phosphatase: yigB.
  Riboflavin => Reduced riboflavin. Reduced riboflavin + NADP+ <=> Riboflavin + NADPH + H+ (R05707, EC 1.5.1.41). Catalysed by NAD(P)H-flavin reductase: FOB25_10800.
  FMN => Reduced FMN. Reduced FMN + NAD+ <=> FMN + NADH + H+ (R05705, EC 1.5.1.41). Catalysed by NAD(P)H-flavin reductase: FOB25_10800.
  Dimethylallyl phosphate + Reduced FMN => Prenylated FMNH2. Dimethylallyl phosphate + Reduced FMN <=> Prenylated FMNH2 + Orthophosphate (R11225, EC 2.5.1.129). Catalysed by flavin prenyltransferase: FOB25_16415, FOB25_18735.
  FMN => Reduced FMN. Reduced FMN + NADP+ <=> FMN + NADPH + H+ (R05706, EC 1.5.1.38). Catalysed by FMN reductase: ssuE (FOB25_03060).
  Riboflavin => Reduced riboflavin. Reduced riboflavin + NAD+ <=> Riboflavin + NADH + H+ (R09750, EC 1.5.1.41). Catalysed by NAD(P)H-flavin reductase: FOB25_10800.
  Dimethylallyl diphosphate => Dimethylallyl phosphate. Dimethylallyl diphosphate + H2O <=> Dimethylallyl phosphate + Orthophosphate (R12896, EC 3.6.1.-). Catalysed by ADP-ribose diphosphatase: FOB25_15015.
  Prenol => Dimethylallyl phosphate. Prenol + ATP <=> Dimethylallyl phosphate + ADP (R12897, EC 2.7.1.-). Catalysed by hydroxyethylthiazole kinase: thiM (FOB25_19655).

## Modules complete in this genome
  Riboflavin biosynthesis, plants and bacteria, GTP => riboflavin/FMN/FAD (M00125)
